A KEGG organism pathway
Organism: Bifidobacterium actinocoloniiforme (Prokaryotes > Bacteria > Actinomycetota > Bifidobacterium)
Projected from a reference pathway through KEGG orthologs, so not all of it need apply to this organism.

Reactions:
  Digalactosylceramide => Galactosylceramide. Digalactosylceramide + H2O <=> Galactosylceramide + D-Galactose (R04019, EC 3.2.1.22). Catalysed by alpha-galactosidase: AB656_05960, AB656_06235, AB656_06395.
  Glucosylceramide => N-Acylsphingosine. Glucosylceramide + H2O <=> D-Glucose + N-Acylsphingosine (R01498, EC 3.2.1.45). Catalysed by glucosylceramidase: AB656_00665.
  Lactosylceramide => Glucosylceramide. Lactosylceramide + H2O <=> Glucosylceramide + D-Galactose (R03355, EC 3.2.1.23). Catalysed by beta-galactosidase: AB656_03100.
  alpha-D-Galactosyl-(1->4)-beta-D-galactosyl-(1->4)-beta-D-glucosyl-(1<->1)-ceramide => Lactosylceramide. alpha-D-Galactosyl-(1->4)-beta-D-galactosyl-(1->4)-beta-D-glucosyl-(1<->1)-ceramide + H2O <=> D-Galactose + Lactosylceramide (R03618, EC 3.2.1.22). Catalysed by alpha-galactosidase: AB656_05960, AB656_06235, AB656_06395.
  D-Glucosylsphingosine => Sphingosine. D-Glucosylsphingosine + H2O <=> D-Glucose + Sphingosine (R13178, EC 3.2.1.45). Catalysed by glucosylceramidase: AB656_00665.

This pathway is Sphingolipid metabolism - Bifidobacterium actinocoloniiforme.
KEGG pathway bact00600
Class: Metabolism > Lipid metabolism
